Pathway: Phosphonate and phosphinate metabolism - Pseudomonas mosselii
KEGG pathway pmol00440
Organism: Pseudomonas mosselii (Prokaryotes > Bacteria > other Gammaproteobacteria > Pseudomonas)
Projected from a reference pathway through KEGG orthologs, so not all of it need apply to this organism.
Only part of this genome's gene assignments is listed here.
Class: Metabolism > Metabolism of other amino acids

[Reactions]
2-Aminoethylphosphonate => Phosphonoacetaldehyde. 2-Aminoethylphosphonate + Pyruvate <=> Phosphonoacetaldehyde + L-Alanine (R04152, EC 2.6.1.37). Catalysed by 2-aminoethylphosphonate-pyruvate transaminase: CLJ08_03995.
(2-Amino-1-hydroxyethyl)phosphonate => Glycine. (2-Amino-1-hydroxyethyl)phosphonate + Oxygen <=> Glycine + Orthophosphate (R10722, EC 1.13.11.78). Catalysed by 2-amino-1-hydroxyethylphosphonate dioxygenase (glycine-forming): CLJ08_11285.
